Citric Acid Cycle in Lysinimicrobium pelophilum NBRC 109393
Subsystem of EMBL GEMs Lysinimicrobium pelophilum NBRC 109393, a genome-scale metabolic model of Lysinimicrobium pelophilum NBRC 109393. It holds 11 reactions and 15 genes.
The model file names no subsystems; reactions are grouped by the subsystem or pathway that their identifiers have in BiGG, VMH, KEGG or MetaCyc, so a group may be only a fragment of its pathway.

- CoA + S Succinyldihydrolipoamide -> Succinyl-CoA + Dihydrolipoamide in the cytosol. Oxoglutarate dehydrogenase (dihydrolipoamide S-succinyltransferase) (EC 2.3.1.61), encoded by WP_062378285.1.
- ATP + CoA + Succinate <-> ADP + Phosphate + Succinyl-CoA in the cytosol. Succinyl-CoA synthetase (ADP-forming) (EC 6.2.1.5), encoded by WP_062380485.1 and WP_062380487.1.
- Fumarate + Menaquinol 8 -> Menaquinone 8 + Succinate in the cytosol. Fumarate reductase, encoded by WP_062379915.1 and WP_062379917.1 and WP_062379919.1 and WP_062379921.1.
- 2-Demethylmenaquinol 8 + Fumarate -> 2-Demethylmenaquinone 8 + Succinate in the cytosol. Fumarate reductase (EC 1.3.99.1), encoded by WP_062379915.1 and WP_062379917.1 and WP_062379919.1 and WP_062379921.1.
- Fumarate + H2O <-> L-Malate in the cytosol. Fumarase (EC 4.2.1.2), encoded by WP_062379832.1.
- L-Malate + NAD+ <-> H+ + NADH + Oxaloacetate in the cytosol. Malate dehydrogenase (EC 1.1.1.37), encoded by WP_062380468.1 or WP_082092285.1.
- Acetyl-CoA + H2O + Oxaloacetate -> Citrate + CoA + H+ in the cytosol. Citrate synthase (EC 2.3.3.3), encoded by WP_062378354.1 or WP_062379887.1.
- Citrate <-> Isocitrate in the cytosol. Aconitase (EC 4.2.1.3), encoded by WP_062378167.1.
- Isocitrate + NADP+ <-> 2-Oxoglutarate + CO2 + NADPH in the cytosol. Isocitrate dehydrogenase (NADP) (EC 1.1.1.42), encoded by WP_062380471.1.
- 2-Oxoglutarate + H+ -> CO2 + Succinic semialdehyde in the cytosol. 2 oxoglutarate decarboxylase (EC 4.1.1.71), encoded by WP_082092308.1.
- FADH2 + Fumarate -> FAD + Succinate in the cytosol. Succinate dehydrogenase (EC 1.3.5.1), encoded by WP_062379915.1 and WP_062379917.1 and WP_062379919.1 and WP_062379921.1.